[NiFe] hydrogenase maturation in Dethiosulfovibrio peptidovorans DSM 11002

Class: Protein modification. Proteins placed by automatic annotation (unreviewed entries).

Member. Genes: Dpep_2282 (D2Z443)
  C-terminal L-cysteinyl-[HypE protein] + carbamoyl phosphate + ATP + H2O = C-terminal S-carboxamide-L-cysteinyl-[HypE protein] + AMP + phosphate + diphosphate + H(+) [RHEA:55636]
